Adenosylcobalamin biosynthesis in Mycolicibacterium sphagni

Class: Cofactor biosynthesis. Proteins placed by automatic annotation (unreviewed entries).

Sub-pathway: cob(II)yrinate a,c-diamide from precorrin-2 (aerobic route)
Step 9 of 10: hydrogenobyrinic acid a,c-diamide synthase (glutamine-hydrolyzing) (EC 6.3.5.9). Genes: cobB (CG716_02260, A0A255DRP6)
  hydrogenobyrinate + 2 L-glutamine + 2 ATP + 2 H2O = hydrogenobyrinate a,c-diamide + 2 L-glutamate + 2 ADP + 2 phosphate + 2 H(+) [RHEA:12544]

Sub-pathway: adenosylcobalamin from cob(II)yrinate a,c-diamide
Step 2 of 7: corrinoid adenosyltransferase (EC 2.5.1.17). Genes: CG716_27380 (A0A255DC03)
  2 cob(II)yrinate a,c diamide + reduced [electron-transfer flavoprotein] + 2 ATP = 2 adenosylcob(III)yrinate a,c-diamide + 2 triphosphate + oxidized [electron-transfer flavoprotein] + 3 H(+) [RHEA:11528]
  2 cob(II)alamin + reduced [electron-transfer flavoprotein] + 2 ATP = 2 adenosylcob(III)alamin + 2 triphosphate + oxidized [electron-transfer flavoprotein] + 3 H(+) [RHEA:28671]
Step 5 of 7: adenosylcobinamide-phosphate guanylyltransferase (EC 2.7.7.62); adenosylcobinamide kinase (EC 2.7.1.156). Genes: CG716_28050 (A0A255D7Q0)
  adenosylcob(III)inamide phosphate + GTP + H(+) = adenosylcob(III)inamide-GDP + diphosphate [RHEA:22712]
  adenosylcob(III)inamide + ATP = adenosylcob(III)inamide phosphate + ADP + H(+) [RHEA:15769]
  adenosylcob(III)inamide + GTP = adenosylcob(III)inamide phosphate + GDP + H(+) [RHEA:15765]
Step 7 of 7: adenosylcobinamide-GDP ribazoletransferase (EC 2.7.8.26). Genes: cobS (CG716_28040, A0A255D5M6)
  alpha-ribazole + adenosylcob(III)inamide-GDP = adenosylcob(III)alamin + GMP + H(+) [RHEA:16049]
  alpha-ribazole 5'-phosphate + adenosylcob(III)inamide-GDP = adenosylcob(III)alamin 5'-phosphate + GMP + H(+) [RHEA:23560]

Not placed at a step:
Other members. Genes: CG716_25835 (A0A255D7B9), CG716_25820 (A0A255D7F2), CG716_25830 (A0A255D7I5), cobM (CG716_25825, A0A255D7L9), CG716_25840 (A0A255D897), cobD (CG716_22515, A0A255DGP5), cobQ (CG716_02490, A0A255DRT2)
